A KEGG organism pathway
Organism: Fusobacterium necrophorum subsp. funduliforme (Prokaryotes > Bacteria > Fusobacteriota > Fusobacterium)
Projected from a reference pathway through KEGG orthologs, so not all of it need apply to this organism.

Reactions:
Acetyl-CoA => Acetoacetyl-CoA. 2 Acetyl-CoA <=> CoA + Acetoacetyl-CoA (R00238, EC 2.3.1.9). Catalysed by acetyl-CoA C-acetyltransferase: BSQ88_04235.
(R)-3-Hydroxybutanoyl-CoA => Crotonoyl-CoA. (R)-3-Hydroxybutanoyl-CoA <=> Crotonoyl-CoA + H2O (R03027, EC 4.2.1.55). Catalysed by 3-hydroxybutyryl-CoA dehydratase: BSQ88_04040, BSQ88_06305.
(2S)-Ethylmalonyl-CoA <=> (2R)-Ethylmalonyl-CoA (R09979, EC 5.1.99.1). Catalysed by methylmalonyl-CoA/ethylmalonyl-CoA epimerase: BSQ88_08515.
(S)-Methylmalonyl-CoA => (R)-Methylmalonyl-CoA. (R)-Methylmalonyl-CoA <=> (S)-Methylmalonyl-CoA (R02765, EC 5.1.99.1). Catalysed by methylmalonyl-CoA/ethylmalonyl-CoA epimerase: BSQ88_08515.
Glycine => L-Serine. 5,10-Methylenetetrahydrofolate + Glycine + H2O <=> Tetrahydrofolate + L-Serine (R00945, EC 2.1.2.1). Catalysed by glycine hydroxymethyltransferase: BSQ88_04915.
L-Glutamate => L-threo-3-Methylaspartate. L-threo-3-Methylaspartate <=> L-Glutamate (R00262, EC 5.4.99.1). Catalysed by methylaspartate mutase sigma subunit: BSQ88_07220.
L-Glutamate => L-Glutamine. ATP + L-Glutamate + Ammonia <=> ADP + Orthophosphate + L-Glutamine (R00253, EC 6.3.1.2). Catalysed by glutamine synthetase: BSQ88_10000.

This pathway is Glyoxylate and dicarboxylate metabolism - Fusobacterium necrophorum subsp. funduliforme.
KEGG pathway fnf00630
Class: Metabolism > Carbohydrate metabolism
